Pathway: Pancreatic secretion - Mus pahari (shrew mouse)
KEGG pathway mpah04972
Organism: Mus pahari (shrew mouse) (Eukaryotes > Animals > Mammals > Rodents)
Projected from a reference pathway through KEGG orthologs, so not all of it need apply to this organism.
Class: Organismal Systems > Digestive system

The pancreas performs both exocrine and endocrine functions. The exocrine pancreas consists of two parts, the acinar and duct cells. The primary functions of pancreatic acinar cells are to synthesize and secrete digestive enzymes. Stimulation of the cell by secretagogues such as acetylcholine (ACh) and cholecystokinin (CCK) causes the generation of an intracellular Ca2+ signal. This signal, in turn, triggers the fusion of the zymogen granules with the apical plasma membrane, leading to the polarised secretion of the enzymes. The major task of pancreatic duct cells is the secretion of fluid and bicarbonate ions (HCO3-), which neutralize the acidity of gastric contents that enter the duodenum. An increase in intracellular cAMP by secretin is one of the major signals of pancreatic HCO3- secretion. Activation of the CFTR Cl- channel and the CFTR-dependent Cl-/HCO3- exchange activities is responsible for cAMP-induced HCO3- secretion.

## Interactions and regulation (reference wiring, genes placed by orthology)
* Acetylcholine activates Chrm3.
* Chrm3 activates 110336980 [GNAQ].
* 110336980 [GNAQ] activates Plcb4 group (Plcb4, Plcb2, Plcb1, Plcb3).
* Plcb4 group activates Diacylglycerol and D-myo-Inositol 1,4,5-trisphosphate.
* Diacylglycerol activates Prkca/Prkcb/Prkcg.
* D-myo-Inositol 1,4,5-trisphosphate activates Itpr1/Itpr2/Itpr3.
* Cck is linked to Cckar (relation type not given).
* Cckar activates 110336980 [GNAQ].
* Cckar indirectly activates Cd38/Bst1.
* Cd38/Bst1 activates Cyclic ADP-ribose and Nicotinic acid adenine dinucleotide phosphate.
* Cyclic ADP-ribose activates Ryr2.
* Nicotinic acid adenine dinucleotide phosphate activates Tpcn2.
* Calcium cation acts indirectly on Kcnq1.
* Calcium cation activates Clca2 group (Clca2, 110320390 [CLCA1], 110319990 [CLCA3_4], 110320484 [CLCA3_4], 110320548 [CLCA3_4], 110320911 [CLCA3_4], 110320912 [CLCA3_4]) and Kcnma1.
* Calcium cation activates Ryr2.
* Sct is linked to Sctr (relation type not given).
* Sctr activates 110317699 [GNAS]/110317700 [GNAS].
* 110317699 [GNAS]/110317700 [GNAS] activates Adcy1 group (Adcy1, Adcy2, Adcy3, Adcy4, Adcy5, Adcy6, Adcy7, Adcy8, Adcy9).
* Adcy1 group activates 3',5'-Cyclic AMP.
* 3',5'-Cyclic AMP indirectly activates Kcnma1 and Cftr.

## Genes
* Pla2g1b (110313024): phospholipase A2 [K01047; EC 3.1.1.4]
* Pla2g12a (110320483): group XIIA secretory phospholipase A2 isoform X1 [K01047; EC 3.1.1.4]
* Pla2g2a (110323483): phospholipase A2, membrane associated [K01047; EC 3.1.1.4]
* Pla2g5 (110323484): calcium-dependent phospholipase A2 [K01047; EC 3.1.1.4]
* Pla2g2d (110323690): group IID secretory phospholipase A2 isoform X1 [K01047; EC 3.1.1.4]
* Pla2g2f (110323745): group IIF secretory phospholipase A2 [K01047; EC 3.1.1.4]
* Pla2g2e (110323897): group IIE secretory phospholipase A2 [K01047; EC 3.1.1.4]
* Pla2g2c (110323920): putative inactive group IIC secretory phospholipase A2 [K01047; EC 3.1.1.4]
* Pla2g12b (110327038): group XIIB secretory phospholipase A2-like protein [K01047; EC 3.1.1.4]
* 110330079: group 10 secretory phospholipase A2 isoform X1 [K01047; EC 3.1.1.4]
* Pla2g3 (110330532): group 3 secretory phospholipase A2 [K01047; EC 3.1.1.4]
* 110319959: pancreatic alpha-amylase isoform X1 [K01176; EC 3.2.1.1]
* 110320867: LOW QUALITY PROTEIN: pancreatic alpha-amylase-like [K01176; EC 3.2.1.1]
* 110320868: pancreatic alpha-amylase-like [K01176; EC 3.2.1.1]
* 110320987: alpha-amylase 1 isoform X1 [K01176; EC 3.2.1.1]
* Cd38 (110330967): ADP-ribosyl cyclase/cyclic ADP-ribose hydrolase 1 [K01242; EC 3.2.2.6, 2.4.99.20]
* Cpb1 (110320577): carboxypeptidase B [K01291; EC 3.4.17.2]
* Cpa2 (110316724): carboxypeptidase A2 [K01298; EC 3.4.17.15]
* Cpb2 (110325644): carboxypeptidase B2 [K01300; EC 3.4.17.20]
* 110314876: anionic trypsin-2-like [K01312; EC 3.4.21.4]
* 110314877: anionic trypsin-2 isoform X1 [K01312; EC 3.4.21.4]
* 110314908: anionic trypsin-2-like [K01312; EC 3.4.21.4]
* 110315301: anionic trypsin-2-like [K01312; EC 3.4.21.4]
* 110316060: anionic trypsin-2-like [K01312; EC 3.4.21.4]
* 110316467: cationic trypsin-3 [K01312; EC 3.4.21.4]
* 110316497: trypsin-4 [K01312; EC 3.4.21.4]
* 110316505: anionic trypsin-2 [K01312; EC 3.4.21.4]
* 110316506: anionic trypsin-2-like [K01312; EC 3.4.21.4]
* 110316571: trypsin V-A [K01312; EC 3.4.21.4]
* Cela3b (110323870): chymotrypsin-like elastase family member 3B [K01345; EC 3.4.21.70]
* 110323557: chymotrypsin-like elastase family member 2A [K01346; EC 3.4.21.71]
* Fxyd2 (110327737): sodium/potassium-transporting ATPase subunit gamma isoform X1 [K01538]
* Atp1a1 (110319913): sodium/potassium-transporting ATPase subunit alpha-1 isoform X1 [K01539; EC 7.2.2.13]
* Atp1a4 (110321177): sodium/potassium-transporting ATPase subunit alpha-4 [K01539; EC 7.2.2.13]
* 110322617: sodium/potassium-transporting ATPase subunit alpha-2 isoform X1 [K01539; EC 7.2.2.13]
* Atp1a3 (110337068): sodium/potassium-transporting ATPase subunit alpha-3 isoform X1 [K01539; EC 7.2.2.13]
* Atp1b4 (110313906): protein ATP1B4 isoform X1 [K01540]
* Atp1b1 (110321497): sodium/potassium-transporting ATPase subunit beta-1 [K01540]
* Atp1b3 (110327684): sodium/potassium-transporting ATPase subunit beta-3 [K01540]
* Atp1b2 (110331574): sodium/potassium-transporting ATPase subunit beta-2 [K01540]
* Prkca (110332714): protein kinase [K02677; EC 2.7.11.13]
* Chrm3 (110333959): muscarinic acetylcholine receptor M3 [K04131]
* Cckar (110330907): cholecystokinin receptor type [K04194]
* Rap1a (110319932): ras-related protein Rap-1A [K04353]
* Rac1 (110339030): ras-related C3 botulinum toxin substrate 1 isoform X1 [K04392]
* 110326378: transforming protein RhoA-like isoform X1 [K04513]
* Rhoa (110327907): transforming protein RhoA isoform X1 [K04513]
* Sctr (110321992): secretin receptor [K04588]
* 110317699: guanine nucleotide-binding protein G(s) subunit alpha isoforms XLas isoform X1 [K04632]
* 110317700: neuroendocrine secretory protein 55 [K04632]
* 110336980: guanine nucleotide-binding protein G(q) subunit alpha [K04634]
* Kcnq1 (110323593): potassium voltage-gated channel KQT-like subfamily member 1 [K04926]
* Kcnma1 (110325018): calcium-activated potassium channel subunit alpha-1 isoform X1 [K04936]
* Itpr1 (110317210): inositol 1,4,5-trisphosphate receptor type 1 isoform X1 [K04958]
* Itpr2 (110317251): inositol 1,4,5-trisphosphate receptor type 2 isoform X1 [K04959]
* Itpr3 (110338229): inositol 1,4,5-trisphosphate receptor type 3 [K04960]
* Ryr2 (110334252): ryanodine receptor 2 [K04962]
* Trpc1 (110327455): short transient receptor potential channel 1 isoform X1 [K04964]
* 110320390: calcium-activated chloride channel regulator 1 isoform X1 [K05027]
* Clca2 (110320712): calcium-activated chloride channel regulator 2 isoform X1 [K05028]
* 110319990: epithelial chloride channel protein-like [K05030]
* 110320484: epithelial chloride channel protein-like [K05030]
* 110320548: calcium-activated chloride channel regulator 4A isoform X1 [K05030]
* 110320911: LOW QUALITY PROTEIN: calcium-activated chloride channel regulator 4A-like [K05030]
* 110320912: calcium-activated chloride channel regulator 4A-like [K05030]
* Cftr (110316437): cystic fibrosis transmembrane conductance regulator [K05031; EC 5.6.1.6]
* Cck (110328542): cholecystokinin isoform X1 [K05226]
* Sct (110336486): secretin isoform X1 [K05263]
* Slc9a1 (110322856): sodium/hydrogen exchanger 1 [K05742]
* Atp2b3 (110313330): plasma membrane calcium-transporting ATPase 3 isoform X1 [K05850; EC 7.2.2.10]
* Atp2b2 (110315948): plasma membrane calcium-transporting ATPase 2 isoform X1 [K05850; EC 7.2.2.10]
* Atp2b4 (110321647): LOW QUALITY PROTEIN: plasma membrane calcium-transporting ATPase 4 [K05850; EC 7.2.2.10]
* Atp2b1 (110326860): plasma membrane calcium-transporting ATPase 1 isoform X1 [K05850; EC 7.2.2.10]
* Atp2a2 (110313023): sarcoplasmic/endoplasmic reticulum calcium ATPase 2 isoform X1 [K05853; EC 7.2.2.10]
* Atp2a3 (110331248): sarcoplasmic/endoplasmic reticulum calcium ATPase 3 isoform X1 [K05853; EC 7.2.2.10]
* Atp2a1 (110338394): sarcoplasmic/endoplasmic reticulum calcium ATPase 1 isoform X1 [K05853; EC 7.2.2.10]
* Plcb4 (110317815): 1-phosphatidylinositol 4,5-bisphosphate phosphodiesterase beta-4 [K05858; EC 3.1.4.11]
* Plcb2 (110318415): 1-phosphatidylinositol 4,5-bisphosphate phosphodiesterase beta-2 isoform X1 [K05858; EC 3.1.4.11]
* Plcb1 (110319646): 1-phosphatidylinositol 4,5-bisphosphate phosphodiesterase beta-1 isoform X1 [K05858; EC 3.1.4.11]
* Plcb3 (110336671): 1-phosphatidylinositol 4,5-bisphosphate phosphodiesterase beta-3 isoform X1 [K05858; EC 3.1.4.11]
* Rap1b (110326460): ras-related protein Rap-1b isoform X1 [K07836]
* Rab3d (110327975): ras-related protein Rab-3D [K07884]
* Rab27b (110333246): ras-related protein Rab-27B isoform X1 [K07886]
* Rab8a (110336451): ras-related protein Rab-8A [K07901]
* Rab11a (110327944): ras-related protein Rab-11A [K07904]
* Adcy1 (110330584): adenylate cyclase type 1 [K08041; EC 4.6.1.1]
* Adcy2 (110328764): adenylate cyclase type 2 [K08042; EC 4.6.1.1]
* Adcy3 (110324646): adenylate cyclase type 3 [K08043; EC 4.6.1.1]
* Adcy4 (110325439): adenylate cyclase type 4 [K08044; EC 4.6.1.1]
* Adcy5 (110329393): adenylate cyclase type 5 [K08045; EC 4.6.1.1]
* Adcy6 (110334500): adenylate cyclase type 6 isoform X1 [K08046; EC 4.6.1.1]
* Adcy7 (110337453): adenylate cyclase type 7 [K08047; EC 4.6.1.1]
* Adcy8 (110334612): adenylate cyclase type 8 isoform X1 [K08048; EC 4.6.1.1]
* Adcy9 (110329624): adenylate cyclase type 9 isoform X1 [K08049; EC 4.6.1.1]
* Cpa1 (110316651): carboxypeptidase A1 [K08779; EC 3.4.17.1]
* Cpa3 (110320453): mast cell carboxypeptidase A [K08780; EC 3.4.17.1]
* Ctrl (110337672): chymotrypsin-like protease [K09632; EC 3.4.21.-]
* Slc12a2 (110332959): solute carrier family 12 member 2 [K10951]
* Cel (110319050): bile salt-activated lipase isoform X1 [K12298; EC 3.1.1.3, 3.1.1.13]
* Slc4a4 (110330570): electrogenic sodium bicarbonate cotransporter 1 isoform X1 [K13575]
* Slc4a2 (110315987): anion exchange protein 2 isoform X1 [K13855]
* Pnlip (110331269): pancreatic triacylglycerol lipase isoform X1 [K14073; EC 3.1.1.3]
* Pnliprp1 (110327335): inactive pancreatic lipase-related protein 1 [K14074; EC 3.1.1.3]
* 110329962: pancreatic lipase-related protein 2 [K14075; EC 3.1.1.3]
* Tpcn2 (110325664): two pore calcium channel protein 2 [K14077]
* Slc26a3 (110324765): chloride anion exchanger [K14078]
* Bst1 (110330979): ADP-ribosyl cyclase/cyclic ADP-ribose hydrolase 2 [K18152; EC 3.2.2.6, 2.4.99.20]
* Ca2 (110320114): carbonic anhydrase 2 isoform X1 [K18245; EC 4.2.1.1]
* Prkcb (110320075): protein kinase [K19662; EC 2.7.11.13]
* Prkcg (110336366): protein kinase [K19663; EC 2.7.11.13]
